UMP biosynthesis via salvage pathway in Stieleria bergensis

Class: Pyrimidine metabolism. Proteins placed by automatic annotation (unreviewed entries).

Sub-pathway: UMP from uracil
Step 1 of 1: uracil phosphoribosyltransferase (EC 2.4.2.9). Genes: upp (SV7mr_25370, A0A517SV73)
  UMP + diphosphate = 5-phospho-alpha-D-ribose 1-diphosphate + uracil [RHEA:13017]
